Histidine metabolism in Novosphingobium pentaromativorans US6 1
Subsystem of EMBL GEMs Novosphingobium pentaromativorans US6 1, a genome-scale metabolic model of Novosphingobium pentaromativorans US6 1. It holds 14 reactions and 17 genes.
The model file names no subsystems; reactions are grouped by the subsystem or pathway that their identifiers have in BiGG, VMH, KEGG or MetaCyc, so a group may be only a fragment of its pathway.

reaction | equation | compartment | EC | gene rule | PMID
HISTP: Histidinol-phosphatase | H2O + L-Histidinol phosphate → L-Histidinol + Phosphate | cytosol | 3.1.3.15 | WP_007011092.1 or WP_007011946.1 | -
HISTD: Histidinol dehydrogenase | H2O + L-Histidinol + 2 NAD+ → 3 H+ + L-Histidine + 2 NADH | cytosol | 1.1.1.23 | WP_007014976.1 | -
HISDr: Histidase r | L-Histidine → Ammonium + Urocanate | cytosol | 4.3.1.3 | WP_007011795.1 | -
URCN: Urocanase | H2O + Urocanate → 4-Imidazolone-5-propanoate | cytosol | 4.2.1.49 | - | -
IZPN: Imidazolonepropionase | H2O + 4-Imidazolone-5-propanoate → H+ + N-Formimidoyl-L-glutamate | cytosol | 3.5.2.7 | WP_038577708.1 | -
FORGLUIH | 2 H+ + H2O + N-Formimidoyl-L-glutamate → Ammonia + N-Formyl-L-glutamate | cytosol | 3.5.3.13 | WP_007011793.1 | -
NFORGLUAH: N-Formyl-L-glutamate amidohydrolase | H2O + N-Formyl-L-glutamate → Formate + L-Glutamate + 2 H+ | cytosol | 3.5.1.68 | WP_007011796.1 | -
PRPPS: Phosphoribosylpyrophosphate synthetase | ATP + Alpha-D-Ribose 5-phosphate ⇌ AMP + H+ + 5-Phospho-alpha-D-ribose 1-diphosphate | cytosol | 2.7.6.1 | WP_007012835.1 or WP_007013910.1 or WP_007014690.1 or WP_052118044.1 | -
ATPPRT: ATP phosphoribosyltransferase | ATP + 5-Phospho-alpha-D-ribose 1-diphosphate → Diphosphate + 1-(5-Phosphoribosyl)-ATP | cytosol | 2.4.2.17 | WP_007014977.1 | -
PRATPP: Phosphoribosyl-ATP pyrophosphatase | H2O + 1-(5-Phosphoribosyl)-ATP → H+ + Diphosphate + 1-(5-Phosphoribosyl)-AMP | cytosol | 3.6.1.31 | WP_007011940.1 | -
PRAMPC: Phosphoribosyl-AMP cyclohydrolase | H2O + 1-(5-Phosphoribosyl)-AMP → 1-(5-Phosphoribosyl)-5-[(5-phosphoribosylamino)methylideneamino]imidazole-4-carboxamide | cytosol | 3.5.4.19 | WP_007011940.1 or WP_013833599.1 | -
PRMICI: 1-(5-phosphoribosyl)-5-[(5-phosphoribosylamino)methylideneamino)imidazole-4-carboxamide isomerase | 1-(5-Phosphoribosyl)-5-[(5-phosphoribosylamino)methylideneamino]imidazole-4-carboxamide ⇌ 5-[(5-phospho-1-deoxyribulos-1-ylamino)methylideneamino]-1-(5-phosphoribosyl)imidazole-4-carboxamide | cytosol | 5.3.1.16 | WP_007011943.1 | -
IG3PS: Imidazole-glycerol-3-phosphate synthase | L-Glutamine + 5-[(5-phospho-1-deoxyribulos-1-ylamino)methylideneamino]-1-(5-phosphoribosyl)imidazole-4-carboxamide → 5-Amino-1-(5-Phospho-D-ribosyl)imidazole-4-carboxamide + D-erythro-1-(Imidazol-4-yl)glycerol 3-phosphate + L-Glutamate + H+ | cytosol | 4.1.3.- | WP_007011942.1 or (WP_007011942.1 and WP_007011944.1) | -
IGPDH: Imidazoleglycerol-phosphate dehydratase | D-erythro-1-(Imidazol-4-yl)glycerol 3-phosphate → H2O + 3-(Imidazol-4-yl)-2-oxopropyl phosphate | cytosol | 4.2.1.19 | WP_007011946.1 | -